# Tryptophan metabolism - Flavobacterium magnum
KEGG pathway fmg00380
Organism: Flavobacterium magnum (Prokaryotes > Bacteria > Bacteroidota > Flavobacterium)
Projected from a reference pathway through KEGG orthologs, so not all of it need apply to this organism.
Only part of this genome's gene assignments is listed here.
Class: Metabolism > Amino acid metabolism

[Reactions]
- L-Tryptophan => L-Formylkynurenine. L-Tryptophan + Oxygen <=> L-Formylkynurenine (R00678, EC 1.13.11.11). Catalysed by tryptophan 2,3-dioxygenase: HYN48_03075.
- 3-Hydroxy-L-kynurenine => 3-Hydroxyanthranilate. 3-Hydroxy-L-kynurenine + H2O <=> 3-Hydroxyanthranilate + L-Alanine (R02668, EC 3.7.1.3). Catalysed by kynureninase: kynU (HYN48_05875).
- 3-Hydroxyanthranilate => Cinnavalininate. 2 3-Hydroxyanthranilate + 4 Oxygen <=> Cinnavalininate + 2 Superoxide + 2 Hydrogen peroxide + 2 H+ (R02670, EC 1.11.1.6). Catalysed by catalase: katE (HYN48_09735).
- Indole-3-acetaldehyde => Indole-3-acetate. Indole-3-acetaldehyde + NAD+ + H2O <=> Indole-3-acetate + NADH + H+ (R02678, EC 1.2.1.3). Catalysed by aldehyde dehydrogenase (NAD+): HYN48_11900.
- L-Formylkynurenine => Formylanthranilate. L-Formylkynurenine + H2O <=> Formylanthranilate + L-Alanine (R03936, EC 3.7.1.3). Catalysed by kynureninase: kynU.
- L-Kynurenine => Anthranilate. L-Kynurenine + H2O <=> Anthranilate + L-Alanine (R00987, EC 3.7.1.3). Catalysed by kynureninase: kynU.
- 2-Oxoadipate => Glutaryl-CoA. 2-Oxoadipate + CoA + NAD+ <=> Glutaryl-CoA + CO2 + NADH + H+ (R01933, EC 1.2.1.-). Catalysed by dihydrolipoyl dehydrogenase: lpdA (HYN48_10395), lpdA (HYN48_10625); 2-oxoglutarate dehydrogenase E2 component (dihydrolipoamide succinyltransferase): HYN48_00810, HYN48_02330, HYN48_07930.
- Glutaryl-CoA => Crotonoyl-CoA. Glutaryl-CoA + Electron-transferring flavoprotein <=> Crotonoyl-CoA + Reduced electron-transferring flavoprotein + CO2 (R02488, EC 1.3.8.6). Catalysed by glutaryl-CoA dehydrogenase: HYN48_01965.
- Acetoacetyl-CoA => Acetyl-CoA. 2 Acetyl-CoA <=> CoA + Acetoacetyl-CoA (R00238, EC 2.3.1.9). Catalysed by acetyl-CoA C-acetyltransferase: HYN48_11565.
- 5-Hydroxyindoleacetaldehyde => 5-Hydroxyindoleacetate. 5-Hydroxyindoleacetaldehyde + NAD+ + H2O <=> 5-Hydroxyindoleacetate + H+ + NADH (R04903, EC 1.2.1.3). Catalysed by aldehyde dehydrogenase (NAD+): HYN48_11900.
